Organism: Petunia axillaris
Source: MapMan bin assignment (PLAZA 5.0)

De novo (6):
Peaxi162Scf00199g00517, Peaxi162Scf00071g01043, Peaxi162Scf00084g00922, Peaxi162Scf00006g00016, Peaxi162Scf00694g00440, Peaxi162Scf00068g02511

Salvage (2):
Peaxi162Scf00395g00318, Peaxi162Scf00351g00818

MapMan bin: Carbohydrate metabolism > nucleotide sugar biosynthesis > UDP-N-acetylglucosamine biosynthesis
Identifier: 3.13.9
Parent bin: Carbohydrate metabolism > nucleotide sugar biosynthesis
Child terms with annotated genes: Carbohydrate metabolism > nucleotide sugar biosynthesis > UDP-N-acetylglucosamine biosynthesis > de novo biosynthesis (6); Carbohydrate metabolism > nucleotide sugar biosynthesis > UDP-N-acetylglucosamine biosynthesis > salvage biosynthesis (2)
